Organism: Paenibacillus terrae. Proteins placed by automatic annotation (unreviewed entries).

Member: beta-ketoacyl-[acyl-carrier-protein] synthase III (EC 2.3.1.180); branched-chain beta-ketoacyl-[acyl-carrier-protein] synthase (EC 2.3.1.300). Genes: fabH (QD47_15525, A0A0D7WZM5), fabH (QD47_11685, A0A0D7X259), fabH (QD47_04040, A0A0D7X6I8)
  malonyl-[ACP] + acetyl-CoA + H(+) = 3-oxobutanoyl-[ACP] + CO2 + CoA [RHEA:12080]
  2-methylpropanoyl-CoA + malonyl-[ACP] + H(+) = 4-methyl-3-oxopentanoyl-[ACP] + CO2 + CoA [RHEA:42268]
  3-methylbutanoyl-CoA + malonyl-[ACP] + H(+) = 5-methyl-3-oxohexanoyl-[ACP] + CO2 + CoA [RHEA:42272]
  (2S)-2-methylbutanoyl-CoA + malonyl-[ACP] + H(+) = (4S)-4-methyl-3-oxohexanoyl-[ACP] + CO2 + CoA [RHEA:42276]
Member: 3-oxoacyl-[acyl-carrier-protein] reductase (EC 1.1.1.100). Genes: QD47_04030 (A0A0D7X724)
  a (3R)-hydroxyacyl-[ACP] + NADP(+) = a 3-oxoacyl-[ACP] + NADPH + H(+) [RHEA:17397]
Member: trans-2-enoyl-CoA reductase (NAD(+)) (EC 1.3.1.44). Genes: fabV (QD47_28225, A0A0D7WTD8), fabV (QD47_17130, A0A0D7WZ61)
  a 2,3-saturated acyl-CoA + NAD(+) = a (2E)-enoyl-CoA + NADH + H(+) [RHEA:18177]
Member: beta-ketoacyl-[acyl-carrier-protein] synthase I (EC 2.3.1.41); beta-ketoacyl-[acyl-carrier-protein] synthase II (EC 2.3.1.179). Genes: QD47_15480 (A0A0D7X003), QD47_10435 (A0A0D7X465), QD47_04020 (A0A0D7XA14)
  a fatty acyl-[ACP] + malonyl-[ACP] + H(+) = a 3-oxoacyl-[ACP] + holo-[ACP] + CO2 [RHEA:22836]
  (9Z)-hexadecenoyl-[ACP] + malonyl-[ACP] + H(+) = 3-oxo-(11Z)-octadecenoyl-[ACP] + holo-[ACP] + CO2 [RHEA:55040]
Other members. Genes: QD47_19235 (A0A0D7WYI0), acpP (QD47_04025, A0A0D7X7G2)

Pathway: fatty acid biosynthesis (lipid metabolism) in Paenibacillus terrae.
